Organism: Dyadobacter psychrotolerans. Proteins placed by automatic annotation (unreviewed entries).

Member: aldose 1-epimerase (EC 5.1.3.3). Genes: E0F88_10230 (A0A4R5DQF3)
  alpha-D-glucose = beta-D-glucose [RHEA:10264]

Pathway: hexose metabolism (carbohydrate metabolism) in Dyadobacter psychrotolerans.
